Pathway: Taurine and hypotaurine metabolism - Carnobacterium viridans
KEGG pathway cvd00430
Organism: Carnobacterium viridans (Prokaryotes > Bacteria > Bacilli > Carnobacterium)
Projected from a reference pathway through KEGG orthologs, so not all of it need apply to this organism.
Only part of this genome's gene assignments is listed here.
Class: Metabolism > Metabolism of other amino acids

[Reactions]
- Acetyl-CoA <=> Acetyl phosphate. Acetyl-CoA + Orthophosphate <=> CoA + Acetyl phosphate (R00230, EC 2.3.1.8). Catalysed by phosphate acetyltransferase: pta (LHA31_09790).
- L-Alanine <=> Pyruvate. L-Alanine + NAD+ + H2O <=> Pyruvate + Ammonia + NADH + H+ (R00396, EC 1.4.1.1). Catalysed by alanine dehydrogenase: ald (LHA31_04930).

[Modules complete in this genome]
- Phosphate acetyltransferase-acetate kinase pathway, acetyl-CoA => acetate (M00579)
